Translation factors in Elizabethkingia anophelis NUHP1

Genome GCF_000495935.2 (Bacteroidota); 12 of 21 orthologous groups present.

- SUI1, Translation initiation factor 1 (eIF-1/SUI1) (COG0023): BD94_RS11790 (WP_024564095.1, 107 aa)
- TufA, Translation elongation factor EF-Tu, a GTPase (COG0050): BD94_RS01815 (WP_009085650.1, 395 aa)
- Pth, Peptidyl-tRNA hydrolase (COG0193; EC 3.1.1.29): BD94_RS18720 (WP_024564003.1, 187 aa)
- PrfA, Protein chain release factor RF1 (COG0216): BD94_RS19255 (WP_024563939.1, 361 aa)
- Efp, Translation elongation factor P (EF-P)/translation initiation factor 5A (eIF-5A) (COG0231): BD94_RS14065 (WP_009091817.1, 187 aa)
- Tsf, Translation elongation factor EF-Ts (COG0264): BD94_RS01255 (WP_009085461.1, 274 aa)
- InfC, Translation initiation factor IF-3 (COG0290): BD94_RS12735 (WP_009085972.1, 174 aa)
- InfA, Translation initiation factor IF-1 (COG0361): BD94_RS17920 (WP_009087306.1, 71 aa)
- FusA, Translation elongation factor EF-G, a GTPase (COG0480): BD94_RS18110 (WP_009087376.1, 705 aa)
- InfB, Translation initiation factor IF-2, a GTPase (COG0532): BD94_RS18680 (WP_024564008.1, 960 aa)
- PrfB, Protein chain release factor PrfB (COG1186): BD94_RS02885 (WP_024564607.1, 130 aa), BD94_RS05805 (WP_009091421.1, 369 aa), BD94_RS19220 (WP_024563945.1, 232 aa)
- PrfC, Peptide chain release factor RF-3 (COG4108): BD94_RS10875 (WP_024564224.1, 532 aa)
Not found in this genome: SUI2 (COG1093), GCD2 (COG1184), eRF1 (COG1503), GCD7 (COG1601), TIF6 (COG1976), EFB1 (COG2092), SelB (COG3276), TEF1 (COG5256), GCD11 (COG5257)
